Pyridoxine 5'-phosphate biosynthesis in Chelatococcus asaccharovorans

Class: Cofactor biosynthesis. Proteins placed by automatic annotation (unreviewed entries).

Sub-pathway: pyridoxine 5'-phosphate from D-erythrose 4-phosphate
Step 4 of 5: 4-hydroxythreonine-4-phosphate dehydrogenase (EC 1.1.1.262). Genes: pdxA (C7450_10358, A0A2V3UC58)
  4-(phosphooxy)-L-threonine + NAD(+) = 3-amino-2-oxopropyl phosphate + CO2 + NADH [RHEA:32275]
Step 5 of 5: pyridoxine 5'-phosphate synthase (EC 2.6.99.2). Genes: pdxJ (C7450_106210, A0A2V3U5C7)
  3-amino-2-oxopropyl phosphate + 1-deoxy-D-xylulose 5-phosphate = pyridoxine 5'-phosphate + phosphate + 2 H2O + H(+) [RHEA:15265]
